2528037.3 (emmamglass/ProbioticsAndWomensHealth): Methane metabolism
Organism: Eikenella exigua
5 reactions and 6 genes.
The model file names no subsystems; reactions are grouped by the subsystem or pathway that their identifiers have in BiGG, VMH, KEGG or MetaCyc, so a group may be only a fragment of its pathway.
Identifiers like eex:EZJ17_07465 are KEGG genes, often of other species, which seem to stand in for this genome's matching genes.

reaction | equation | compartment | EC | gene rule | PMID
rxn31335_c: Fructose-Bisphosphate Aldolase, Putative | Glyceraldehyde3-phosphate + Glycerone-phosphate <=> D-fructose-1,6-bisphosphate | cytosol | 4.1.2.13 | eex:EZJ17_07465 or eex:EZJ17_09655 | -
rxn31218_c: Fructose-1,6-Bisphosphatase, Putative / D-Fructose-1,6-Bisphosphate 1-Phosphohydrolase, Putative / Fbpase, Putative | H2O + D-fructose-1,6-bisphosphate <=> Phosphate + D-fructose-6-phosphate | cytosol | 3.1.3.11 | eex:EZJ17_05600 | -
rxn07849_c: rxn07849 | Formylmethanofuran + H2O <=> Methanofuran + Formate | cytosol | 1.2.99.5 | afg:AFULGI_00004370 | -
rxn33750_c: Formate dehydrogenase (NADP+) | NADP + Formate => NADPH + CO2 | cytosol | 1.17.1.10, 1.2.1.43 | dbr:Deba_1743 | -
rxn15964_c: 5,10-methylenetetrahydromethanopterin:glycine hydroxymethyltransferase | H4MPT + L-Serine <=> 5,10-Methylenetetrahydromethanopterin + H2O + Glycine | cytosol | 2.1.2.-, 2.1.2.1 | eex:EZJ17_04245 | -